MapMan bin: Solute transport > carrier-mediated transport > APC superfamily > SulP family
Species: Dioscorea dumetorum
Database: MapMan bin assignment (PLAZA 5.0)
Identifier: 24.2.3.1
Parent bin: Solute transport > carrier-mediated transport > APC superfamily
Child terms with annotated genes: Solute transport > carrier-mediated transport > APC superfamily > SulP family > sulfate transporter (SULTR) (19); Solute transport > carrier-mediated transport > APC superfamily > SulP family > molybdate transporter (MOT) (2)

Solute transport > carrier-mediated transport > APC superfamily > SulP family > sulfate transporter (SULTR) (19):
DDU479G0305, DDU550G0911, DDU314G0163, DDU256G0521, DDU613G0572, DDU732G0038, DDU521G0048, DDU444G0101, DDU157G0008, DDU550G0660, DDU550G0468, DDU274G0552, DDU274G0281, DDU049G0168, DDU376G0013, DDU507G0013, DDU866G0013, DDU230G0011, DDU194G0009

Solute transport > carrier-mediated transport > APC superfamily > SulP family > molybdate transporter (MOT) (2):
- DDU114G0011
- DDU314G0373
